EMBL GEMs Desulfovibrio oxyclinae DSM 11498: TCA cycle
Organism: Desulfovibrio oxyclinae DSM 11498
3 reactions and 6 genes.
The model file names no subsystems; reactions are grouped by the subsystem or pathway that their identifiers have in BiGG, VMH, KEGG or MetaCyc, so a group may be only a fragment of its pathway.

- Fumarate + Menaquinol 6 → Succinate + Menaquinone 6 in the cytosol. FRD5 (EC 1.3.99.1), encoded by WP_018123582.1 and WP_018124008.1 and WP_051069484.1.
- ATP + Bicarbonate + Pyruvate → ADP + H+ + Oxaloacetate + Phosphate in the cytosol. Pyruvate carboxylase (EC 6.4.1.1), encoded by WP_018123500.1 or WP_018125258.1.
- NAD+ + Dihydrolipoamide → H+ + NADH + Lipoamide in the cytosol. Pyruvate dehydrogenase (dihydrolipoamide dehydrogenase) reversible (EC 1.8.1.4), encoded by WP_018125192.1.

Genes: WP_018123582.1, WP_018124008.1, WP_051069484.1, WP_018123500.1, WP_018125258.1, WP_018125192.1